One subsystem of EMBL GEMs Arenibacter algicola SMS7, a genome-scale metabolic model of Arenibacter algicola SMS7: 20 reactions and 16 genes.
The model file names no subsystems; reactions are grouped by the subsystem or pathway that their identifiers have in BiGG, VMH, KEGG or MetaCyc, so a group may be only a fragment of its pathway.

- Acetyl-CoA + L-Homoserine <=> CoA + O Acetyl L homoserine in the cytosol. Homoserine O trans acetylase (EC 2.3.1.31), encoded by WP_093977014.1.
- Hydrogen sulfide + O Acetyl L homoserine => Acetate + H+ + L-Homocysteine in the cytosol. O acetylhomoserine  thiol  lyase (EC 2.5.1.49), encoded by WP_093977014.1 or WP_093980478.1.
- S-Adenosyl-L-homocysteine + H2O <=> Adenosine + L-Homocysteine in the cytosol. Adenosylhomocysteinase (EC 3.3.1.1), encoded by WP_031445621.1.
- L-Homocysteine + L-Serine => L-Cystathionine + H2O in the cytosol. Cystathionine beta synthase (EC 4.2.1.22), encoded by WP_031444415.1.
- L-Cystathionine + H2O => 2-Oxobutanoate + L-Cysteine + Ammonium in the cytosol. Cystathionine g lyase (EC 4.4.1.1), encoded by WP_093980478.1.
- L-Cysteine + O Acetyl L homoserine => Acetate + L-Cystathionine + H+ in the cytosol. Metb1 (EC 2.5.1.48), encoded by WP_093980478.1.
- L-Cystathionine + H2O => L-Homocysteine + Ammonium + Pyruvate in the cytosol. Cystathionine b-lyase (EC 4.4.1.8), encoded by WP_093977150.1 or WP_093979796.1.
- 5-Methyltetrahydrofolate + L-Homocysteine => H+ + L-Methionine + 5,6,7,8-Tetrahydrofolate in the cytosol. Methionine synthase (EC 2.1.1.13), encoded by WP_093977005.1 or WP_093979708.1.
- ATP + H2O + L-Methionine => S-Adenosyl-L-methionine + Phosphate + Diphosphate in the cytosol. Methionine adenosyltransferase (EC 2.5.1.6), encoded by WP_093977015.1.
- S-Adenosyl-L-methionine + Cytosine <=> S-Adenosyl-L-homocysteine + H+ + 5-Methylcytosine in the cytosol. Cytosine 5 methyltransferase (EC 2.1.1.37), no gene assigned.
- H2O + L-Methionine => 2-Oxobutanoate + Ammonium + Methanethiol in the cytosol. Methionine g lyase (EC 4.4.1.11), encoded by WP_093977011.1.
- Hydrogen peroxide + L-Methionine => H2O + L-Methionine Sulfoxide in the cytosol. Methionine oxidation (spontaneous), spontaneous (no gene).
- L-Methionine Sulfoxide + Reduced thioredoxin => H2O + L-Methionine + Oxidized thioredoxin in the cytosol. L-methionine-S-oxide reductase (EC 1.8.4.14), encoded by WP_031442943.1 or WP_031445447.1 or (WP_031442381.1 and WP_093979395.1) or (WP_093978148.1 and WP_093979395.1).
- Hydrogen peroxide + L-Methionine => H2O + L-methionine-R-sulfoxide in the cytosol. Methionine oxidation 2 (spontaneous), spontaneous (no gene).
- L-methionine-R-sulfoxide + Reduced thioredoxin => H2O + L-Methionine + Oxidized thioredoxin in the cytosol. L-methionine-R-sulfoxide reductase (EC 1.8.4.14), encoded by WP_031442943.1 or (WP_031442381.1 and WP_093980462.1) or (WP_093978148.1 and WP_093980462.1).
- 5-Methyltetrahydrofolate + L-Homocysteine => L-Methionine + 5,6,7,8-Tetrahydrofolate in the cytosol. METS (EC 2.1.1.13), encoded by WP_093977005.1 or WP_093979708.1.
- L-Cysteine + O-Succinyl-L-homoserine => L-Cystathionine + H+ + Succinate in the cytosol. O-succinylhomoserine lyase (L-cysteine) (EC 2.5.1.48), encoded by WP_093977014.1 or WP_093980478.1 or (WP_093977011.1 and WP_093980478.1).
- L-Homoserine + Succinyl-CoA => CoA + O-Succinyl-L-homoserine in the cytosol. Homoserine O-succinyltransferase (EC 2.3.1.46), no gene assigned.
- Hydrogen sulfide + O-Succinyl-L-homoserine => H+ + L-Homocysteine + Succinate in the cytosol. O-succinylhomoserine lyase (H2S) (EC 2.5.1.48), encoded by WP_093977014.1 or WP_093980478.1.
- H2O + O-Succinyl-L-homoserine => 2-Oxobutanoate + H+ + Ammonium + Succinate in the cytosol. O succinylhomoserine lyase  elimination   reversible (EC 4.2.99.9), encoded by WP_093980478.1 or (WP_093977011.1 and WP_093980478.1).

Subsystem: Methionine Metabolism